One subsystem of EMBL GEMs Halomonas aestuarii Hb3, a genome-scale metabolic model of Halomonas aestuarii Hb3: 75 reactions and 84 genes.
The model file names no subsystems; reactions are grouped by the subsystem or pathway that their identifiers have in BiGG, VMH, KEGG or MetaCyc, so a group may be only a fragment of its pathway.

1. 2 Phosphoglycolate transport inout via proton symport
   H+ [extracellular space] + 2-Phosphoglycolate [extracellular space] <-> 2-Phosphoglycolate [cytosol] + H+ [cytosol]

2. 4-hydroxy-L-threonine transport
   4-Hydroxy-L-threonine [extracellular space] <-> 4-Hydroxy-L-threonine [periplasm]
   Genes: WP_071942062.1

3. Adenosine transport in via proton symport
   Adenosine [extracellular space] + H+ [extracellular space] -> Adenosine [cytosol] + H+ [cytosol]
   Genes: WP_071944922.1

4. L-alanine transport via ABC system
   ATP [cytosol] + H2O [cytosol] + L-Alanine [extracellular space] -> ADP [cytosol] + L-Alanine [cytosol] + H+ [cytosol] + Phosphate [cytosol]
   Genes: WP_071942326.1 and WP_071942327.1 and WP_071942330.1 and WP_071942914.1 and WP_071944715.1

5. L-arabinose transport via proton symport
   L-Arabinose [extracellular space] + H+ [extracellular space] <-> L-Arabinose [cytosol] + H+ [cytosol]

6. L asparagine reversible transport via proton symport
   L-Asparagine [extracellular space] + H+ [extracellular space] <-> L-Asparagine [cytosol] + H+ [cytosol]

7. Cadminum transport out via antiport
   Cadmium [cytosol] + H+ [extracellular space] + Potassium [extracellular space] -> H+ [cytosol] + Potassium [cytosol] + Cadmium [extracellular space]

8. Cellobiose transport via PEP:Pyr PTS
   Phosphoenolpyruvate [cytosol] + Cellobiose [extracellular space] -> Pyruvate [periplasm] + 6pgg c [cytosol]

9. Choline transport via ABC system
   ATP [cytosol] + H2O [cytosol] + Choline [extracellular space] -> ADP [cytosol] + Choline [cytosol] + H+ [cytosol] + Phosphate [cytosol]
   Genes: WP_071945976.1 and WP_083582189.1 and WP_083582235.1 and WP_086830834.1

10. Cobalt (Co+2) transport via diffusion (extracellular to cytoplasm)
   Co2+ [cytosol] <-> Co2+ [extracellular space]
   Genes: WP_071943628.1

11. L-carnitine transport via ABC system
   ATP [cytosol] + H2O [cytosol] + L-Carnitine [extracellular space] -> ADP [cytosol] + L-Carnitine [cytosol] + H+ [cytosol] + Phosphate [cytosol]

12. Chromate transport out via proton antiport
   H+ [extracellular space] + Chromate [cytosol] -> H+ [cytosol] + Chromate [extracellular space]
   Genes: WP_071945319.1 or WP_071945321.1

13. Copper export via ATPase, EC 3.6.3.4
   ATP [cytosol] + Cu2+ [cytosol] + H2O [cytosol] -> ADP [cytosol] + H+ [cytosol] + Phosphate [cytosol] + Cu2+ [extracellular space]
   Genes: WP_071943217.1

14. Cytidine transport in via proton symport
   Cytidine [extracellular space] + H+ [extracellular space] -> Cytidine [cytosol] + H+ [cytosol]
   Genes: WP_071944922.1

15. Diacetyl transport out via proton antiport
   H+ [extracellular space] + Diacetyl [cytosol] -> H+ [cytosol] + Diacetyl [extracellular space]

16. D-alanine transport via proton symport
   D-Alanine [extracellular space] + H+ [extracellular space] <-> D-Alanine [cytosol] + H+ [cytosol]
   Genes: WP_071946343.1

17. Dextrin transport in via proton symport
   H+ [extracellular space] + Dextrin [extracellular space] -> H+ [cytosol] + Dextrin [cytosol]

18. D-serine transport via proton symport
   H+ [extracellular space] + D-Serine [extracellular space] <-> H+ [cytosol] + D-Serine [cytosol]
   Genes: WP_071946343.1

19. D-fructose transport via PEP:Pyr PTS
   Phosphoenolpyruvate [cytosol] + D-Fructose [extracellular space] -> D-Fructose 1-phosphate [cytosol] + Pyruvate [cytosol]
   Genes: WP_071941818.1

20. D-glucose transport via ABC system, EC 3.6.3.17
   ATP [cytosol] + H2O [cytosol] + D-Glucose [extracellular space] -> ADP [cytosol] + D-Glucose [cytosol] + H+ [cytosol] + Phosphate [cytosol]
   Genes: WP_071942208.1 and WP_071942209.1 and WP_071945785.1

21. L-glutamine transport via ABC system, EC 3.6.3.21
   ATP [cytosol] + H2O [cytosol] + L-Glutamine [extracellular space] -> ADP [cytosol] + L-Glutamine [cytosol] + H+ [cytosol] + Phosphate [cytosol]
   Genes: WP_071943367.1 and WP_071943369.1 and WP_071946885.1

22. L-glutamate transport via ABC system, EC 3.6.3.21
   ATP [cytosol] + H2O [cytosol] + L-Glutamate [extracellular space] -> ADP [cytosol] + L-Glutamate [cytosol] + H+ [cytosol] + Phosphate [cytosol]
   Genes: WP_071945289.1 and WP_071945301.1

23. Glycine transport via ABC system
   ATP [cytosol] + H2O [cytosol] + Glycine [periplasm] -> ADP [cytosol] + Glycine [cytosol] + H+ [cytosol] + Phosphate [cytosol]
   Genes: WP_071943084.1 and WP_071943086.1 and WP_071943088.1 and WP_071946730.1

24. Glycine betaine transport via ABC system
   ATP [cytosol] + H2O [cytosol] + Glycine betaine [extracellular space] -> ADP [cytosol] + Glycine betaine [cytosol] + H+ [cytosol] + Phosphate [cytosol]
   Genes: (WP_071944743.1 and WP_071944745.1 and WP_071946844.1) or (WP_071945976.1 and WP_083582189.1 and WP_083582235.1 and WP_086830834.1)

25. Glycine betaine transport via proton symport, reversible
   Glycine betaine [extracellular space] + H+ [extracellular space] <-> Glycine betaine [cytosol] + H+ [cytosol]
   Genes: WP_071943207.1 or WP_071944739.1

26. Hexadecanoate transport via proton symport
   H+ [extracellular space] + Hexadecanoate (n-C16:0) [extracellular space] -> H+ [cytosol] + Hexadecanoate (n-C16:0) [cytosol]
   Genes: WP_071946799.1

27. Hexadecanoate transport via proton symport
   H+ [periplasm] + Hexadecanoate (n-C16:0) [periplasm] -> H+ [cytosol] + Hexadecanoate (n-C16:0) [cytosol]
   Genes: WP_071945855.1 or WP_071946799.1

28. Hexanesulfonate transport via ABC system
   ATP [cytosol] + H2O [cytosol] + Hexanesulfonate [extracellular space] -> ADP [cytosol] + H+ [cytosol] + Phosphate [cytosol] + Hexanesulfonate [cytosol]
   Genes: WP_071942969.1 and WP_071942991.1 and WP_083582220.1

29. Mercury transport
   Hg2+ [extracellular space] <-> Hg2+ [cytosol]

30. L histidine reversible transport via proton symport
   H+ [extracellular space] + L-Histidine [extracellular space] <-> H+ [cytosol] + L-Histidine [cytosol]
   Genes: WP_071942303.1

31. L-isoleucine transport via ABC system
   ATP [cytosol] + H2O [cytosol] + L-Isoleucine [extracellular space] -> ADP [cytosol] + H+ [cytosol] + L-Isoleucine [cytosol] + Phosphate [cytosol]
   Genes: WP_071942326.1 and WP_071942327.1 and WP_071942330.1 and WP_071942914.1 and WP_071944715.1

32. L isoleucine reversible transport via proton symport
   H+ [extracellular space] + L-Isoleucine [extracellular space] <-> H+ [cytosol] + L-Isoleucine [cytosol]
   Genes: WP_071946154.1 and WP_071946157.1

33. Inositol transport in via proton symport
   H+ [extracellular space] + Myo-Inositol [extracellular space] <-> H+ [cytosol] + Myo-Inositol [cytosol]

34. Potassium transport via uniport (facilitated diffusion)
   Potassium [extracellular space] -> Potassium [cytosol]
   Genes: WP_071944348.1

35. Cysteate transport via ABC system
   ATP [cytosol] + H2O [cytosol] + L-Cysteate [extracellular space] -> ADP [cytosol] + H+ [cytosol] + Phosphate [cytosol] + L-Cysteate [cytosol]
   Genes: WP_071942969.1 and WP_071942991.1 and WP_083582220.1

36. L-leucine transport via ABC system
   ATP [cytosol] + H2O [cytosol] + L-Leucine [extracellular space] -> ADP [cytosol] + H+ [cytosol] + L-Leucine [cytosol] + Phosphate [cytosol]
   Genes: WP_071942326.1 and WP_071942327.1 and WP_071942330.1 and WP_071942914.1 and WP_071944715.1

37. L leucine reversible transport via proton symport
   H+ [extracellular space] + L-Leucine [extracellular space] <-> H+ [cytosol] + L-Leucine [cytosol]
   Genes: WP_071946154.1 and WP_071946157.1

38. L lysine transport out via proton antiport reversible
   L-Lysine [cytosol] + H+ [extracellular space] -> H+ [cytosol] + L-Lysine [extracellular space]
   Genes: WP_071942006.1

39. Maltose transport via ABC system, EC 3.6.3.19
   ATP [cytosol] + H2O [cytosol] + Maltose [extracellular space] -> ADP [cytosol] + H+ [cytosol] + Maltose [cytosol] + Phosphate [cytosol]
   Genes: WP_071942208.1 and WP_071942209.1 and WP_071945785.1

40. MALTHPabc
   ATP [cytosol] + H2O [cytosol] + Maltoheptaose [extracellular space] -> ADP [cytosol] + H+ [cytosol] + Maltoheptaose [cytosol] + Phosphate [cytosol]
   Genes: WP_071942208.1 and WP_071942209.1 and WP_071945785.1

41. L-methionine transport via ABC system
   ATP [cytosol] + H2O [cytosol] + L-Methionine [extracellular space] -> ADP [cytosol] + H+ [cytosol] + L-Methionine [cytosol] + Phosphate [cytosol]
   Genes: WP_071945765.1 and WP_071945767.1 and WP_071945769.1

42. Magnesium transport in/out via permease (no H+)
   Magnesium [extracellular space] -> Magnesium [cytosol]
   Genes: WP_071943345.1 or WP_071943628.1 or WP_071945219.1 or WP_071946662.1

43. Manganese transport via ABC system, EC 3.6.3.35
   ATP [cytosol] + H2O [cytosol] + Mn2+ [extracellular space] -> ADP [cytosol] + H+ [cytosol] + Mn2+ [cytosol] + Phosphate [cytosol]
   Genes: WP_071944878.1 and WP_071944880.1 and WP_071944882.1 and WP_071944884.1

44. Methanesulfonate transport via ABC system
   ATP [cytosol] + H2O [cytosol] + Methanesulfonate [extracellular space] -> ADP [cytosol] + H+ [cytosol] + Methanesulfonate [cytosol] + Phosphate [cytosol]
   Genes: WP_071942969.1 and WP_071942991.1 and WP_083582220.1

45. NADH: quinone oxidoreductas, NQR-type
   4 H+ [cytosol] + Sodium [cytosol] + NADH [cytosol] + Ubiquinone-8 [cytosol] -> NAD+ [cytosol] + Ubiquinol-8 [cytosol] + 3 H+ [periplasm] + Sodium [periplasm]
   Genes: WP_071945604.1 and WP_071945606.1 and WP_071945608.1 and WP_071945610.1 and WP_071945613.1 and WP_071945615.1

46. Sodium proton antiporter (H:NA is 2)
   Sodium [cytosol] + 2 H+ [extracellular space] -> 2 H+ [cytosol] + Sodium [extracellular space]
   Genes: WP_071941563.1

47. Ammonia ireversible transport (periplasm)
   H+ [periplasm] + Ammonium [periplasm] -> H+ [cytosol] + Ammonium [cytosol]
   Genes: WP_071943505.1

48. Nickel transport via ABC system, EC 3.6.3.24
   ATP [cytosol] + H2O [cytosol] + Nickel [extracellular space] -> ADP [cytosol] + H+ [cytosol] + Nickel [cytosol] + Phosphate [cytosol]

49. O-antigen unit (O5) translocase
   H+ [periplasm] + Undecaprenyl diphosphate galactose-rhamnose-mannose-abequose-acetyl [cytosol] -> H+ [cytosol] + Undecaprenyl diphosphate galactose-rhamnose-mannose-abequose-acetyl [periplasm]

50. O-antigen unit (O5) translocase
   Undecaprenyl diphosphate galactose-rhamnose-mannose-abequose-acetyl [periplasm] -> Undecaprenyl diphosphate galactose-rhamnose-mannose-abequose-acetyl [extracellular space]

51. Octadecanoate transport via proton symport
   H+ [extracellular space] + Octadecanoate (n-C18:0) [extracellular space] -> H+ [cytosol] + Octadecanoate (n-C18:0) [cytosol]
   Genes: WP_071946799.1

52. Octadecanoate transport via proton symport
   H+ [periplasm] + Octadecanoate (n-C18:0) [periplasm] -> H+ [cytosol] + Octadecanoate (n-C18:0) [cytosol]
   Genes: WP_071945400.1

53. Octadecenoate transport via proton symport
   H+ [periplasm] + Octadecenoate (n-C18:1) [periplasm] -> H+ [cytosol] + Octadecenoate (n-C18:1) [cytosol]
   Genes: WP_071945400.1

54. Phosphate transport via ABC system, EC 3.6.3.27
   ATP [cytosol] + H2O [cytosol] + Phosphate [extracellular space] -> ADP [cytosol] + H+ [cytosol] + 2 Phosphate [cytosol]
   Genes: WP_083582171.1

55. Phosphate transport in/out via three Na+ symporter
   3 Sodium [extracellular space] + Phosphate [extracellular space] -> 3 Sodium [cytosol] + Phosphate [cytosol]
   Genes: WP_071942844.1

56. L-proline transport via ABC system
   ATP [cytosol] + H2O [cytosol] + L-Proline [extracellular space] -> ADP [cytosol] + H+ [cytosol] + Phosphate [cytosol] + L-Proline [cytosol]
   Genes: WP_071944743.1 and WP_071944745.1 and WP_071946844.1

57. Putrescine transport via ABC system, EC 3.6.3.31
   ATP [cytosol] + H2O [cytosol] + Putrescine [extracellular space] -> ADP [cytosol] + H+ [cytosol] + Phosphate [cytosol] + Putrescine [cytosol]
   Genes: WP_071941854.1 and WP_071941855.1 and WP_071944812.1 and WP_071946559.1

58. Sulfate transport in via proton symport
   H+ [extracellular space] + Sulfate [extracellular space] -> H+ [cytosol] + Sulfate [cytosol]
   Genes: WP_071942163.1 or WP_071946019.1

59. Spermidine transport via ABC system, EC 3.6.3.31
   ATP [cytosol] + H2O [cytosol] + Spermidine [extracellular space] -> ADP [cytosol] + H+ [cytosol] + Phosphate [cytosol] + Spermidine [cytosol]
   Genes: WP_071941854.1 and WP_071941855.1 and WP_071944812.1 and WP_071946559.1

60. Sulfur diffusion
   Sulfur [extracellular space] <-> Sulfur [cytosol]
   Genes: none (spontaneous)

61. Sulfate transport via ABC system, EC 3.6.3.25
   ATP [cytosol] + H2O [cytosol] + Sulfate [extracellular space] -> ADP [cytosol] + H+ [cytosol] + Phosphate [cytosol] + Sulfate [cytosol]
   Genes: WP_071946019.1

62. Taurine transport via ABC system, EC 3.6.3.36
   ATP [cytosol] + H2O [cytosol] + Taurine [extracellular space] -> ADP [cytosol] + H+ [cytosol] + Phosphate [cytosol] + Taurine [cytosol]
   Genes: WP_071942969.1 and WP_071942991.1 and WP_083582220.1

63. Thiamine transport via ABC system
   ATP [cytosol] + H2O [cytosol] + Thiamin [extracellular space] -> ADP [cytosol] + H+ [cytosol] + Phosphate [cytosol] + Thiamin [cytosol]
   Genes: WP_071942091.1 and WP_071946608.1 and WP_086830778.1

64. Thymidine transport in via proton symport
   H+ [extracellular space] + Thymidine [extracellular space] -> H+ [cytosol] + Thymidine [cytosol]
   Genes: WP_071944922.1

65. Trehalose  transport via ABC system
   ATP [cytosol] + H2O [cytosol] + Trehalose [extracellular space] -> ADP [cytosol] + H+ [cytosol] + Phosphate [cytosol] + Trehalose [cytosol]
   Genes: WP_071942208.1 and WP_071942209.1 and WP_071945785.1

66. Thiosulfate transport via ABC system, EC 3.6.3.25
   ATP [cytosol] + H2O [cytosol] + Thiosulfate [extracellular space] -> ADP [cytosol] + H+ [cytosol] + Phosphate [cytosol] + Thiosulfate [cytosol]
   Genes: WP_071946019.1

67. Tetradecanoate transport via proton symport
   H+ [extracellular space] + Tetradecanoate (n-C14:0) [extracellular space] -> H+ [cytosol] + Tetradecanoate (n-C14:0) [cytosol]
   Genes: WP_071946799.1

68. Uracil transport in via proton symport
   H+ [extracellular space] + Uracil [extracellular space] -> H+ [cytosol] + Uracil [cytosol]
   Genes: WP_071945795.1 or WP_071946646.1

69. L-valine transport via ABC system
   ATP [cytosol] + H2O [cytosol] + L-Valine [extracellular space] -> ADP [cytosol] + H+ [cytosol] + Phosphate [cytosol] + L-Valine [cytosol]
   Genes: WP_071942326.1 and WP_071942327.1 and WP_071942330.1 and WP_071942914.1 and WP_071944715.1

70. L valine reversible transport via proton symport
   H+ [extracellular space] + L-Valine [extracellular space] <-> H+ [cytosol] + L-Valine [cytosol]
   Genes: WP_071946154.1 and WP_071946157.1

71. Xanthine transport in via proton symport
   H+ [extracellular space] + Xanthine [extracellular space] -> H+ [cytosol] + Xanthine [cytosol]
   Genes: WP_071942249.1

72. Nitrite transport in via proton symport, reversible
   H+ [extracellular space] + Nitrite [extracellular space] <-> H+ [cytosol] + Nitrite [cytosol]
   Genes: WP_083582102.1

73. Nitrate transport in via nitrite antiport
   Nitrite [cytosol] + Nitrate [extracellular space] -> Nitrate [cytosol] + Nitrite [extracellular space]
   Genes: WP_083582102.1

74. D-ribose transport via ABC system, EC 3.6.3.17
   ATP [cytosol] + H2O [cytosol] + D-Ribose [extracellular space] -> ADP [cytosol] + H+ [cytosol] + Phosphate [cytosol] + D-Ribose [cytosol]
   Genes: (WP_071942208.1 and WP_071942209.1 and WP_071945785.1) or (WP_071942706.1 and WP_071942710.1 and WP_071944998.1 and WP_071945000.1) or (WP_071944998.1 and WP_071945000.1 and WP_071945002.1 and WP_071946858.1)

75. D ribose transport out via ABC system
   ATP [cytosol] + H2O [cytosol] + D-Ribose [cytosol] -> ADP [cytosol] + H+ [cytosol] + Phosphate [cytosol] + D-Ribose [extracellular space]
   Genes: WP_071942706.1 and WP_071942710.1 and WP_071944998.1 and WP_071945000.1

Subsystem: Transport